Riboflavin/FAD biosynthesis in Desulfobulbus oralis HOT041ORNL

Genome GCF_002952055.1 (Thermodesulfobacteriota); 7 of 12 orthologous groups present.

- ribA, GTP cyclohydrolase II (COG0807; EC 3.5.4.25): CAY53_RS00070 (WP_104935397.1, 404 aa)
- RibD1, Diaminohydroxyphosphoribosylaminopyrimidine deaminase (COG0117; EC 3.5.4.26): CAY53_RS00325 (WP_104935443.1, 379 aa)
- RibD2, 5-amino-6-(5-phosphoribosylamino)uracil reductase (COG1985; EC 1.1.1.193): CAY53_RS00325 (WP_104935443.1, 379 aa)
- RibB, 3,4-dihydroxy-2-butanone 4-phosphate synthase (COG0108; EC 4.1.99.12): CAY53_RS00070 (WP_104935397.1, 404 aa)
- RibE, 6,7-dimethyl-8-ribityllumazine synthase (COG0054; EC 2.5.1.78): CAY53_RS10965 (WP_104937129.1, 158 aa)
- RibC, Riboflavin synthase (COG0307; EC 2.5.1.9): CAY53_RS10970 (WP_104937130.1, 215 aa)
- RibF1, FAD synthase (COG0196; EC 2.7.7.2): CAY53_RS10990 (WP_104937134.1, 316 aa)
Not found in this genome: gch3 (COG2429), ArfB (COG1402), RibCA (COG1731), RifK (COG1339), RibL (COG0615)
